A KEGG organism pathway
Organism: Bartonella schoenbuchensis (Prokaryotes > Bacteria > Alphaproteobacteria > Bartonella)
The steps and any description are KEGG's general ones. This genome's genes are matched to them by orthology.
Only part of this genome's gene assignments is listed here.

Reaction sequence 1 (genes listed for only part of it)
Step 1: beta-D-Glucose 6-phosphate => D-Glucono-1,5-lactone 6-phosphate. Reaction R02736 or R10907.
Step 2: D-Glucono-1,5-lactone 6-phosphate => 6-Phospho-D-gluconate. Reaction R02035.
Step 3: 6-Phospho-D-gluconate => D-Ribulose 5-phosphate. Reaction R01528 or R10221.
Step 4: D-Ribulose 5-phosphate <=> D-Xylulose 5-phosphate (R01529, EC 5.1.3.1). Catalysed by ribulose-phosphate 3-epimerase: rpe (AAJP84_01010).
Step 5: From the product of step 3: D-Ribulose 5-phosphate <=> D-Ribose 5-phosphate. D-Ribose 5-phosphate <=> D-Ribulose 5-phosphate (R01056, EC 5.3.1.6). Catalysed by ribose 5-phosphate isomerase A: rpiA (AAJP84_02655).
Step 6: D-Ribose 5-phosphate + D-Xylulose 5-phosphate <=> Sedoheptulose 7-phosphate + D-Glyceraldehyde 3-phosphate. Sedoheptulose 7-phosphate + D-Glyceraldehyde 3-phosphate <=> D-Ribose 5-phosphate + D-Xylulose 5-phosphate (R01641, EC 2.2.1.1). Catalysed by transketolase: tkt (AAJP84_05835).
Step 7: Sedoheptulose 7-phosphate + D-Glyceraldehyde 3-phosphate <=> D-Erythrose 4-phosphate + D-Fructose 6-phosphate. Reaction R08575.
Step 8: D-Erythrose 4-phosphate + D-Xylulose 5-phosphate <=> D-Fructose 6-phosphate + D-Glyceraldehyde 3-phosphate. D-Fructose 6-phosphate + D-Glyceraldehyde 3-phosphate <=> D-Erythrose 4-phosphate + D-Xylulose 5-phosphate (R01067, EC 2.2.1.1). Catalysed by transketolase: tkt.
Step 9: D-Fructose 6-phosphate <=> alpha-D-Glucose 6-phosphate. alpha-D-Glucose 6-phosphate <=> D-Fructose 6-phosphate (R13199, EC 5.3.1.9). Catalysed by glucose-6-phosphate isomerase: pgi (AAJP84_04075).
Step 10: alpha-D-Glucose 6-phosphate <=> beta-D-Glucose 6-phosphate (R02739, EC 5.3.1.9). Catalysed by glucose-6-phosphate isomerase: pgi.

Further reactions
- D-Fructose 1,6-bisphosphate <=> D-Glyceraldehyde 3-phosphate. D-Fructose 1,6-bisphosphate <=> Glycerone phosphate + D-Glyceraldehyde 3-phosphate (R01068, EC 4.1.2.13). Catalysed by fructose-bisphosphate aldolase, class I: AAJP84_05850.
- D-Fructose 1,6-bisphosphate => D-Fructose 6-phosphate. D-Fructose 1,6-bisphosphate + H2O <=> D-Fructose 6-phosphate + Orthophosphate (R00762, EC 3.1.3.11). Catalysed by fructose-1,6-bisphosphatase II / sedoheptulose-1,7-bisphosphatase: glpX (AAJP84_01150).
- alpha-D-Glucose 6-phosphate <=> beta-D-Fructose 6-phosphate (R02740, EC 5.3.1.9). Catalysed by glucose-6-phosphate isomerase: pgi.

The pathway described above: Pentose phosphate pathway - Bartonella schoenbuchensis
KEGG pathway bsch00030
Class: Metabolism > Carbohydrate metabolism

The pentose phosphate pathway is a process of glucose turnover that produces NADPH as reducing equivalents and pentoses as essential parts of nucleotides. There are two different phases in the pathway. One is irreversible oxidative phase in which glucose-6P is converted to ribulose-5P by oxidative decarboxylation, and NADPH is generated. The other is reversible non-oxidative phase in which phosphorylated sugars are interconverted to generate xylulose-5P, ribulose-5P, and ribose-5P. Phosphoribosyl pyrophosphate (PRPP) formed from ribose-5P is an activated compound used in the biosynthesis of histidine and purine/pyrimidine nucleotides. This pathway map also shows the Entner-Doudoroff pathway where 6-P-gluconate is dehydrated and then cleaved into pyruvate and glyceraldehyde-3P.
